MapMan bin: Lipid metabolism > lipid degradation > triacylglycerol lipase activities > diacyl-/triacylglycerol lipase activities > ATGL-type lipase
Species: Arabidopsis thaliana
Database: MapMan bin assignment (Mercator4 X4, Ensembl Plants 39)
Identifier: 5.7.1.2.4
Parent bin: Lipid metabolism > lipid degradation > triacylglycerol lipase activities > diacyl-/triacylglycerol lipase activities

Genes assigned to this bin (1):
- AT1G33270 (Acyl transferase/acyl hydrolase/lysophospholipase superfamily protein)
